Organism: Parasedimentitalea marina. Proteins placed by automatic annotation (unreviewed entries).

Sub-pathway: cob(II)yrinate a,c-diamide from precorrin-2 (aerobic route)
Step 9 of 10: hydrogenobyrinic acid a,c-diamide synthase (glutamine-hydrolyzing) (EC 6.3.5.9). Genes: cobB (EBB79_05395, A0A3T0N064)
  hydrogenobyrinate + 2 L-glutamine + 2 ATP + 2 H2O = hydrogenobyrinate a,c-diamide + 2 L-glutamate + 2 ADP + 2 phosphate + 2 H(+) [RHEA:12544]

Sub-pathway: adenosylcobalamin from cob(II)yrinate a,c-diamide
Step 2 of 7: corrinoid adenosyltransferase (EC 2.5.1.17). Genes: EBB79_01190 (A0A3T0MXZ9), cobO (EBB79_05455, A0A3T0N063)
  2 cob(II)yrinate a,c diamide + reduced [electron-transfer flavoprotein] + 2 ATP = 2 adenosylcob(III)yrinate a,c-diamide + 2 triphosphate + oxidized [electron-transfer flavoprotein] + 3 H(+) [RHEA:11528]
  2 cob(II)alamin + reduced [electron-transfer flavoprotein] + 2 ATP = 2 adenosylcob(III)alamin + 2 triphosphate + oxidized [electron-transfer flavoprotein] + 3 H(+) [RHEA:28671]
Step 5 of 7: adenosylcobinamide-phosphate guanylyltransferase (EC 2.7.7.62); adenosylcobinamide kinase (EC 2.7.1.156). Genes: EBB79_17735 (A0A3T0N670)
  adenosylcob(III)inamide phosphate + GTP + H(+) = adenosylcob(III)inamide-GDP + diphosphate [RHEA:22712]
  adenosylcob(III)inamide + GTP = adenosylcob(III)inamide phosphate + GDP + H(+) [RHEA:15765]
  adenosylcob(III)inamide + ATP = adenosylcob(III)inamide phosphate + ADP + H(+) [RHEA:15769]
Step 7 of 7: adenosylcobinamide-GDP ribazoletransferase (EC 2.7.8.26). Genes: cobS (EBB79_12435, A0A3T0N3N5)
  alpha-ribazole 5'-phosphate + adenosylcob(III)inamide-GDP = adenosylcob(III)alamin 5'-phosphate + GMP + H(+) [RHEA:23560]
  alpha-ribazole + adenosylcob(III)inamide-GDP = adenosylcob(III)alamin + GMP + H(+) [RHEA:16049]

Not placed at a step:
Member: threonine-phosphate decarboxylase (EC 4.1.1.81). Genes: EBB79_00950 (A0A3T0MXW6)
  O-phospho-L-threonine + H(+) = (R)-1-aminopropan-2-yl phosphate + CO2 [RHEA:11492]
Other members. Genes: cobD (EBB79_00945, A0A3T0MXX1), EBB79_05415 (A0A3T0N030), EBB79_05430 (A0A3T0N032), cobM (EBB79_05400, A0A3T0N033), cobJ (EBB79_05420, A0A3T0N035), cobI (EBB79_05425, A0A3T0N058), cbiE (EBB79_05410, A0A3T0N082), cobQ (EBB79_15545, A0A3T0N540)

Pathway: adenosylcobalamin biosynthesis (cofactor biosynthesis) in Parasedimentitalea marina.
